A KEGG organism pathway
Organism: Corynebacterium wankanglinii (Prokaryotes > Bacteria > Actinomycetota > Corynebacterium)
The steps and any description are KEGG's general ones. This genome's genes are matched to them by orthology.

[Reaction sequence 1 (genes listed for only part of it)]
Step 1: Pimeloyl-[acyl-carrier protein] => 8-Amino-7-oxononanoate. Pimeloyl-[acyl-carrier protein] + L-Alanine <=> 8-Amino-7-oxononanoate + Acyl-carrier protein + CO2 (R10124, EC 2.3.1.47). Catalysed by 8-amino-7-oxononanoate synthase: IA203_07475.
Step 2: New starting compound: Pimeloyl-CoA => 8-Amino-7-oxononanoate. Pimeloyl-CoA + L-Alanine <=> 8-Amino-7-oxononanoate + CoA + CO2 (R03210, EC 2.3.1.47). Catalysed by 8-amino-7-oxononanoate synthase: IA203_07475.
Step 3: 8-Amino-7-oxononanoate => 7,8-Diaminononanoate. S-Adenosyl-L-methionine + 8-Amino-7-oxononanoate <=> S-Adenosyl-4-methylthio-2-oxobutanoate + 7,8-Diaminononanoate (R03231, EC 2.6.1.62). Catalysed by adenosylmethionine---8-amino-7-oxononanoate aminotransferase: IA203_04280.
Step 4: 7,8-Diaminononanoate => Dethiobiotin. ATP + 7,8-Diaminononanoate + CO2 <=> ADP + Orthophosphate + Dethiobiotin (R03182, EC 6.3.3.3). Catalysed by dethiobiotin synthetase: bioD (IA203_04285).
Step 5: Dethiobiotin => Biotin. Reaction R01078. No gene is listed for this step.

[Further reactions]
Pimelate => Pimeloyl-CoA. ATP + Pimelate + CoA <=> AMP + Diphosphate + Pimeloyl-CoA (R03209, EC 6.2.1.14). Catalysed by 6-carboxyhexanoate--CoA ligase: IA203_07480.
8-Amino-7-(carboxyamino)nonanoate => Dethiobiotin. 8-Amino-7-(carboxyamino)nonanoate + ATP <=> Dethiobiotin + ADP + Orthophosphate (R12934, EC 6.3.3.3). Catalysed by dethiobiotin synthetase: bioD.
Biotin => Biotinyl-5'-AMP. ATP + Biotin <=> Diphosphate + Biotinyl-5'-AMP (R01074, EC 6.3.4.15). Catalysed by BirA family transcriptional regulator, biotin operon repressor / biotin---[acetyl-CoA-carboxylase] ligase: IA203_03050.
Biotinyl-5'-AMP => Holo-[carboxylase]. Biotinyl-5'-AMP + Apo-[carboxylase] <=> AMP + Holo-[carboxylase] (R05145, EC 6.3.4.15). Catalysed by BirA family transcriptional regulator, biotin operon repressor / biotin---[acetyl-CoA-carboxylase] ligase: IA203_03050.

This pathway is Biotin metabolism - Corynebacterium wankanglinii.
KEGG pathway cwk00780
Class: Metabolism > Metabolism of cofactors and vitamins
